Organism: Pseudomonas laurylsulfatiphila. Proteins placed by automatic annotation (unreviewed entries).

Sub-pathway: iminoaspartate from L-aspartate (oxidase route)
Step 1 of 1: L-aspartate oxidase (EC 1.4.3.16). Genes: CD175_22245 (A0A2S6FG07)
  L-aspartate + O2 = iminosuccinate + H2O2 [RHEA:25876]

Sub-pathway: nicotinate D-ribonucleotide from nicotinate
Step 1 of 1: nicotinate phosphoribosyltransferase (EC 6.3.4.21). Genes: pncB (CD175_29660, A0A2S6FCZ8)
  5-phospho-alpha-D-ribose 1-diphosphate + nicotinate + ATP + H2O = nicotinate beta-D-ribonucleotide + ADP + phosphate + diphosphate [RHEA:36163]

Sub-pathway: quinolinate from L-kynurenine
Step 2 of 3: kynureninase (EC 3.7.1.3). Genes: kynU (CD175_24495, A0A2S6FEW9)
  L-kynurenine + H2O = anthranilate + L-alanine + H(+) [RHEA:16813]
  3-hydroxy-L-kynurenine + H2O = 3-hydroxyanthranilate + L-alanine + H(+) [RHEA:25143]

Sub-pathway: quinolinate from iminoaspartate
Step 1 of 1: quinolinate synthase (EC 2.5.1.72). Genes: nadA (CD175_12650, A0A2S6FMJ1)
  iminosuccinate + dihydroxyacetone phosphate = quinolinate + phosphate + 2 H2O + H(+) [RHEA:25888]

Sub-pathway: nicotinate D-ribonucleotide from quinolinate
Step 1 of 1: nicotinate-nucleotide diphosphorylase (carboxylating) (EC 2.4.2.19). Genes: CD175_24930 (A0A2S6FF13)
  nicotinate beta-D-ribonucleotide + CO2 + diphosphate = quinolinate + 5-phospho-alpha-D-ribose 1-diphosphate + 2 H(+) [RHEA:12733]

Sub-pathway: deamido-NAD(+) from nicotinate D-ribonucleotide
Step 1 of 1: nicotinate-nucleotide adenylyltransferase (EC 2.7.7.18). Genes: nadD (CD175_28060, A0A2S6FDD5)
  nicotinate beta-D-ribonucleotide + ATP + H(+) = deamido-NAD(+) + diphosphate [RHEA:22860]

Sub-pathway: NAD(+) from deamido-NAD(+) (ammonia route)
Step 1 of 1: NAD(+) synthase (EC 6.3.1.5). Genes: nadE (CD175_29665, A0A2S6FCW0)
  deamido-NAD(+) + NH4(+) + ATP = AMP + diphosphate + NAD(+) + H(+) [RHEA:21188]

Pathway: NAD(+) biosynthesis (cofactor biosynthesis) in Pseudomonas laurylsulfatiphila.
